beta-Alanine metabolism in unclassified Clostridiales Family XIII. Incertae Sedis (metagenomic species pangenome msp_1840)
Subsystem of Gut microbiome atlas model msp_1840, a genome-scale metabolic model of unclassified Clostridiales Family XIII. Incertae Sedis (metagenomic species pangenome msp_1840). It holds 3 reactions.
The model file names no subsystems; reactions are grouped by the subsystem or pathway that their identifiers have in BiGG, VMH, KEGG or MetaCyc, so a group may be only a fragment of its pathway.

- L-Aspartate + H+ -> CO2 + beta-Alanine in the cytosol. L-Aspartate 1-carboxy-lyase (EC 4.1.1.11, 4.1.1.15), no gene assigned.
- ATP + beta-Alanine + Pantoate -> PPi + AMP + PAN in the cytosol. (R)-Pantoate:beta-alanine ligase (AMP-forming) (EC 6.3.2.1), no gene assigned.
- H2O + NAD + 3-Aminopropanal -> NADH + 2 H+ + beta-Alanine in the cytosol. beta-Aminopropion aldehyde:NAD+ oxidoreductase (EC 1.2.1.3), no gene assigned.